Pathway: Fatty acid degradation - Halolamina sp. CBA1230
KEGG pathway haln00071
Organism: Halolamina sp. CBA1230 (Prokaryotes > Archaea > Methanobacteriota > Halolamina)
Genes are placed on KEGG's reference pathway by orthology. The organism may not use every step.
Only part of this genome's gene assignments is listed here.
Class: Metabolism > Lipid metabolism

Reactions
3-Oxopalmitoyl-CoA <=> Tetradecanoyl-CoA + Acetyl-CoA. Tetradecanoyl-CoA + Acetyl-CoA <=> CoA + 3-Oxopalmitoyl-CoA (R03991, EC 2.3.1.16). Catalysed by acetyl-CoA acyltransferase: B4589_011770.
3-Oxotetradecanoyl-CoA <=> Lauroyl-CoA + Acetyl-CoA. Lauroyl-CoA + Acetyl-CoA <=> CoA + 3-Oxotetradecanoyl-CoA (R03858, EC 2.3.1.16). Catalysed by acetyl-CoA acyltransferase: B4589_011770.
3-Oxododecanoyl-CoA <=> Decanoyl-CoA + Acetyl-CoA. Decanoyl-CoA + Acetyl-CoA <=> CoA + 3-Oxododecanoyl-CoA (R04742, EC 2.3.1.16). Catalysed by acetyl-CoA acyltransferase: B4589_011770.
3-Oxodecanoyl-CoA <=> Octanoyl-CoA + Acetyl-CoA. Octanoyl-CoA + Acetyl-CoA <=> CoA + 3-Oxodecanoyl-CoA (R03778, EC 2.3.1.16). Catalysed by acetyl-CoA acyltransferase: B4589_011770.
3-Oxooctanoyl-CoA <=> Hexanoyl-CoA + Acetyl-CoA. Hexanoyl-CoA + Acetyl-CoA <=> CoA + 3-Oxooctanoyl-CoA (R04747, EC 2.3.1.16). Catalysed by acetyl-CoA acyltransferase: B4589_011770.
3-Oxohexanoyl-CoA <=> Butanoyl-CoA + Acetyl-CoA. Acetyl-CoA + Butanoyl-CoA <=> CoA + 3-Oxohexanoyl-CoA (R01177, EC 2.3.1.16, 2.3.1.9). Catalysed by acetyl-CoA C-acetyltransferase: B4589_001175, B4589_001855, B4589_015230; acetyl-CoA acyltransferase: B4589_011770.
Acetoacetyl-CoA <=> Acetyl-CoA. 2 Acetyl-CoA <=> CoA + Acetoacetyl-CoA (R00238, EC 2.3.1.16, 2.3.1.9). Catalysed by acetyl-CoA C-acetyltransferase: B4589_001175, B4589_001855, B4589_015230; acetyl-CoA acyltransferase: B4589_011770.
Glutaryl-CoA => Crotonoyl-CoA. Glutaryl-CoA + FAD <=> FADH2 + Crotonoyl-CoA + CO2 (R02487, EC 1.3.8.6). Catalysed by glutaryl-CoA dehydrogenase: B4589_008245.
Primary alcohol <=> Aldehyde. Primary alcohol + NAD+ <=> Aldehyde + NADH + H+ (R00623, EC 1.1.1.1). Catalysed by alcohol dehydrogenase: B4589_010865.
Aldehyde <=> Fatty acid. Aldehyde + NAD+ + H2O <=> Fatty acid + NADH + H+ (R00631, EC 1.2.1.3). Catalysed by aldehyde dehydrogenase (NAD+): B4589_000995, B4589_002370.
